Dimethylallyl diphosphate biosynthesis in Anaerohalosphaera lusitana

Class: Isoprenoid biosynthesis. Proteins placed by automatic annotation (unreviewed entries).

Sub-pathway: dimethylallyl diphosphate from (2E)-4-hydroxy-3-methylbutenyl diphosphate
Step 1 of 1: 4-hydroxy-3-methylbut-2-enyl diphosphate reductase (EC 1.17.7.4). Genes: ispH (STSP2_00824, A0A1U9NJI8)
  dimethylallyl diphosphate + 2 oxidized [2Fe-2S]-[ferredoxin] + H2O = (2E)-4-hydroxy-3-methylbut-2-enyl diphosphate + 2 reduced [2Fe-2S]-[ferredoxin] + 2 H(+) [RHEA:24825]
  isopentenyl diphosphate + 2 oxidized [2Fe-2S]-[ferredoxin] + H2O = (2E)-4-hydroxy-3-methylbut-2-enyl diphosphate + 2 reduced [2Fe-2S]-[ferredoxin] + 2 H(+) [RHEA:24488]
